CTP biosynthesis via de novo pathway in Companilactobacillus bobalius DSM 19674

Class: Pyrimidine metabolism. Proteins placed by automatic annotation (unreviewed entries).

Sub-pathway: UDP from UMP (UMPK route)
Step 1 of 1: UMP kinase (EC 2.7.4.22). Genes: pyrH (FC78_GL001210, A0A0R1KX65)
  UMP + ATP = UDP + ADP [RHEA:24400]

Sub-pathway: CTP from UDP
Step 2 of 2: CTP synthase (glutamine hydrolyzing) (EC 6.3.4.2). Genes: pyrG (FC78_GL000224, A0A0R1KLF5)
  UTP + L-glutamine + ATP + H2O = CTP + L-glutamate + ADP + phosphate + 2 H(+) [RHEA:26426]
  L-glutamine + H2O = L-glutamate + NH4(+) [RHEA:15889]
  UTP + NH4(+) + ATP = CTP + ADP + phosphate + 2 H(+) [RHEA:16597]
